Protein lipoylation via exogenous pathway in Machaerirhynchus nigripectus

Class: Protein modification. Proteins placed by automatic annotation (unreviewed entries).

Sub-pathway: protein N(6)-(lipoyl)lysine from lipoate
Step 2 of 2: lipoyl amidotransferase (EC 2.3.1.200). Genes: Lipt1 (MACNIG_R06095, A0A7K6J7T3)
  N(6)-[(R)-lipoyl]-L-lysyl-[glycine-cleavage complex H protein] + L-lysyl-[lipoyl-carrier protein] = L-lysyl-[glycine-cleavage complex H protein] + N(6)-[(R)-lipoyl]-L-lysyl-[lipoyl-carrier protein] [RHEA:16413]
  (R)-lipoyl-5'-AMP + L-lysyl-[lipoyl-carrier protein] = N(6)-[(R)-lipoyl]-L-lysyl-[lipoyl-carrier protein] + AMP + 2 H(+) [RHEA:20473]
